One subsystem of EMBL GEMs Rhodospirillum centenum SW SW ATCC 51521, a genome-scale metabolic model of Rhodospirillum centenum SW SW ATCC 51521: 93 reactions and 53 genes.
The model file names no subsystems; reactions are grouped by the subsystem or pathway that their identifiers have in BiGG, VMH, KEGG or MetaCyc, so a group may be only a fragment of its pathway.

1. 2',3'-cyclic-nucleotide phosphodiesterase (UMP) (periplasm), EC 3.1.4.16
   2',3'-Cyclic UMP + H2O → 3'-UMP + H+  (periplasm)
   Genes: WP_012565492.1

2. 3'-nucleotidase (UMP) (periplasm), EC 3.1.3.6
   3'-UMP + H2O → Phosphate + Uridine  (periplasm)
   Genes: WP_012565492.1

3. 2',3'-cyclic-nucleotide phosphodiesterase (CMP) (periplasm), EC 3.1.4.16
   2',3'-Cyclic CMP + H2O → 3'-cmp + H+  (periplasm)
   Genes: WP_012565492.1

4. 3'-nucleotidase (CMP) (periplasm), EC 3.1.3.6
   3'-cmp + H2O → Cytidine + Phosphate  (periplasm)
   Genes: WP_012565492.1

5. 2',3'-cyclic-nucleotide phosphodiesterase (AMP) (periplasm), EC 3.1.4.16
   2',3'-Cyclic AMP + H2O → 3'-AMP + H+  (periplasm)
   Genes: WP_012565492.1

6. 3'-nucleotidase (AMP) (periplasm), EC 3.1.3.6
   3'-AMP + H2O → Adenosine + Phosphate  (periplasm)
   Genes: WP_012565492.1

7. 2',3'-cyclic-nucleotide phosphodiesterase (GMP) (periplasm), EC 3.1.4.16
   2',3'-Cyclic GMP + H2O → 3'-GMP + H+  (periplasm)
   Genes: WP_012565492.1

8. 3'-nucleotidase (GMP) (periplasm), EC 3.1.3.6
   3'-GMP + H2O → Guanosine + Phosphate  (periplasm)
   Genes: WP_012565492.1

9. Adenylate kinase, EC 2.7.4.3
   AMP + ATP ⇌ 2 ADP  (cytosol)
   Genes: WP_012565954.1

10. Adentylate kinase (GTP), EC 2.7.4.4
   AMP + GTP ⇌ ADP + GDP  (cytosol)
   Genes: WP_012565954.1

11. Adenylate cyclase, EC 4.6.1.1
   ATP → CAMP + Diphosphate  (cytosol)
   Genes: WP_083759298.1

12. 3',5'-cyclic-nucleotide phosphodiesterase, EC 3.1.4.53
   CAMP + H2O → AMP + H+  (cytosol)
   Genes: WP_012566642.1 or WP_085978999.1

13. ADPribose diphosphatase, EC 3.6.1.13
   ADPribose + H2O → AMP + 2 H+ + Alpha-D-Ribose 5-phosphate  (cytosol)
   Genes: WP_012566356.1 or WP_012566360.1

14. AMP nucleosidase, EC 3.2.2.4
   AMP + H2O → Adenine + Alpha-D-Ribose 5-phosphate  (cytosol)
   Genes: WP_012569042.1

15. Adenine deaminase, EC 3.5.4.2
   Adenine + H+ + H2O → Hypoxanthine + Ammonium  (cytosol)
   Genes: WP_012566169.1

16. Hypoxanthine dehydrogenase, EC 1.17.1.4
   H2O + Hypoxanthine + NAD+ → H+ + NADH + Xanthine  (cytosol)
   Genes: WP_012566279.1 or WP_049766735.1 or WP_085979031.1

17. Xanthine dehydrogenase, EC 1.17.1.4
   H2O + NAD+ + Xanthine → H+ + NADH + Urate  (cytosol)
   Genes: WP_012566279.1 or WP_049766735.1 or WP_085979031.1

18. Xanthine phosphoribosyltransferase, EC 2.4.2.8
   5-Phospho-alpha-D-ribose 1-diphosphate + Xanthine → Diphosphate + Xanthosine 5'-phosphate  (cytosol)
   Genes: WP_012567890.1

19. 5'-nucleotidase (XMP), EC 3.1.3.5
   H2O + Xanthosine 5'-phosphate → Phosphate + Xanthosine  (cytosol)
   Genes: WP_012565492.1

20. Xanthosine hydrolase, EC 3.2.2.1
   H2O + Xanthosine → D-Ribose + Xanthine  (cytosol)
   Genes: WP_012567620.1

21. Hypoxanthine phosphoribosyltransferase (Hypoxanthine), EC 2.4.2.8
   Hypoxanthine + 5-Phospho-alpha-D-ribose 1-diphosphate → IMP + Diphosphate  (cytosol)
   Genes: WP_012567890.1

22. Purine-nucleoside phosphorylase (Deoxyinosine), EC 2.4.2.4
   Deoxyinosine + Phosphate ⇌ 2-Deoxy-D-ribose 1-phosphate + Hypoxanthine  (cytosol)

23. Deoxyuridine phosphorylase, EC 2.4.2.4
   Deoxyuridine + Phosphate ⇌ 2-Deoxy-D-ribose 1-phosphate + Uracil  (cytosol)
   Genes: WP_012567446.1

24. Purine-nucleoside phosphorylase (Deoxyguanosine), EC 2.4.2.4
   Deoxyguanosine + Phosphate ⇌ 2-Deoxy-D-ribose 1-phosphate + Guanine  (cytosol)

25. Thymidine phosphorylase, EC 2.4.2.4
   Phosphate + Thymidine ⇌ 2-Deoxy-D-ribose 1-phosphate + Thymine  (cytosol)
   Genes: WP_012567446.1

26. Guanine deaminase, EC 3.5.4.3
   Guanine + H+ + H2O → Ammonium + Xanthine  (cytosol)
   Genes: WP_012566867.1

27. Guanine phosphoribosyltransferase, EC 2.4.2.8
   Guanine + 5-Phospho-alpha-D-ribose 1-diphosphate → GMP + Diphosphate  (cytosol)
   Genes: WP_012566635.1 or WP_012567890.1

28. Guanylate kinase (GMP:ATP), EC 2.7.4.8
   ATP + GMP ⇌ ADP + GDP  (cytosol)
   Genes: WP_012566748.1

29. 5'-nucleotidase (GMP), EC 3.1.3.5
   GMP + H2O → Guanosine + Phosphate  (cytosol)
   Genes: WP_012565492.1

30. Guanosine kinase, EC 2.7.1.73
   ATP + Guanosine → ADP + GMP + H+  (cytosol)
   Genes: WP_049766714.1

31. Uracil phosphoribosyltransferase, EC 2.4.2.9
   5-Phospho-alpha-D-ribose 1-diphosphate + Uracil → Diphosphate + UMP  (cytosol)
   Genes: WP_012568265.1

32. 5'-nucleotidase (UMP), EC 3.1.3.5
   H2O + UMP → Phosphate + Uridine  (cytosol)
   Genes: WP_012565492.1 or WP_012567463.1

33. Uridine kinase  ATPUridine, EC 2.7.1.48
   ATP + Uridine → ADP + H+ + UMP  (cytosol)

34. UMP kinase, EC 2.7.4.4
   ATP + UMP ⇌ ADP + UDP  (cytosol)
   Genes: WP_012566408.1 or WP_012567653.1

35. Adenine phosphoribosyltransferase, EC 2.4.2.8
   Adenine + 5-Phospho-alpha-D-ribose 1-diphosphate → AMP + Diphosphate  (cytosol)
   Genes: WP_012566635.1

36. ATP amine hydrolysis (spontaneous), EC 3.5.4.18
   ATP + H+ + H2O → ITP + Ammonium  (cytosol)
   Genes: none (spontaneous)

37. Adentylate kinase (ITP)
   AMP + ITP ⇌ ADP + IDP  (cytosol)
   Genes: WP_012565954.1

38. Nucleoside triphosphate pyrophosphorylase (itp), EC 3.6.1.8
   H2O + ITP → H+ + IMP + Diphosphate  (cytosol)
   Genes: WP_012568109.1

39. Cytosine deaminase, EC 3.5.4.1
   Cytosine + H+ + H2O → Ammonium + Uracil  (cytosol)
   Genes: WP_012568721.1

40. Cytidylate kinase (CMP), EC 2.7.4.25
   ATP + CMP ⇌ ADP + CDP  (cytosol)
   Genes: WP_012567653.1

41. Nucleoside-diphosphate kinase (ATP:CDP), EC 2.7.4.6
   ATP + CDP ⇌ ADP + CTP  (cytosol)
   Genes: WP_012565954.1 or WP_012566743.1

42. Nucleoside triphosphate pyrophosphorylase (ctp), EC 3.6.1.8
   CTP + H2O → CMP + H+ + Diphosphate  (cytosol)
   Genes: WP_012565380.1 or WP_012567819.1

43. Ribonucleoside triphosphate reductase  CTP, EC 1.17.4.2
   CTP + Reduced thioredoxin → DCTP + H2O + Oxidized thioredoxin  (cytosol)
   Genes: WP_012565558.1

44. DCTP deaminase, EC 3.5.4.13
   DCTP + H+ + H2O → DUTP + Ammonium  (cytosol)
   Genes: WP_012566840.1

45. DUTP diphosphatase, EC 3.6.1.23
   DUTP + H2O → DUMP + H+ + Diphosphate  (cytosol)
   Genes: WP_012568189.1

46. 5'-nucleotidase (dUMP), EC 3.1.3.89
   DUMP + H2O → Deoxyuridine + Phosphate  (cytosol)
   Genes: WP_012565492.1

47. Deoxyuridine kinase (ATP:Deoxyuridine), EC 2.7.1.21
   ATP + Deoxyuridine → ADP + DUMP + H+  (cytosol)
   Genes: WP_083759282.1

48. Thymidylate synthase, EC 2.1.1.45
   DUMP + 5,10-Methylenetetrahydrofolate → 7,8-Dihydrofolate + DTMP  (cytosol)
   Genes: WP_012567181.1

49. DTMP kinase, EC 2.7.4.9
   ATP + DTMP ⇌ ADP + DTDP  (cytosol)
   Genes: WP_012567839.1

50. Nucleoside-diphosphate kinase (ATP:dTDP), EC 2.7.4.6
   ATP + DTDP ⇌ ADP + DTTP  (cytosol)
   Genes: WP_012565954.1 or WP_012566743.1

51. Nucleoside triphosphate pyrophosphorylase (dttp), EC 3.6.1.19
   DTTP + H2O → DTMP + H+ + Diphosphate  (cytosol)
   Genes: WP_012565380.1

52. 5'-nucleotidase (dTMP), EC 3.1.3.89
   DTMP + H2O → Phosphate + Thymidine  (cytosol)
   Genes: WP_012565492.1

53. Thymidine kinase (ATP:thymidine), EC 2.7.1.21
   ATP + Thymidine → ADP + DTMP + H+  (cytosol)
   Genes: WP_083759282.1

54. Nucleoside-diphosphate kinase (ATP:dUDP), EC 2.7.4.6
   ATP + DUDP ⇌ ADP + DUTP  (cytosol)
   Genes: WP_012565954.1 or WP_012566743.1

55. Nucleoside-diphosphate kinase (ATP:dCDP), EC 2.7.4.6
   ATP + DCDP ⇌ ADP + DCTP  (cytosol)
   Genes: WP_012565954.1 or WP_012566743.1

56. Nucleoside triphosphate pyrophosphorylase (dctp), EC 3.6.1.65
   DCTP + H2O → DCMP + H+ + Diphosphate  (cytosol)
   Genes: WP_012565380.1 or WP_012567819.1

57. Cytidylate kinase (dCMP), EC 2.7.4.25
   ATP + DCMP ⇌ ADP + DCDP  (cytosol)
   Genes: WP_012567653.1

58. 5'-nucleotidase (dCMP), EC 3.1.3.89
   DCMP + H2O → Deoxycytidine + Phosphate  (cytosol)
   Genes: WP_012565492.1

59. Deoxycytidine deaminase, EC 3.5.4.5
   Deoxycytidine + H+ + H2O → Deoxyuridine + Ammonium  (cytosol)
   Genes: WP_012567438.1

60. Ribonucleoside-diphosphate reductase (CDP), EC 1.17.4.1
   CDP + Reduced thioredoxin → DCDP + H2O + Oxidized thioredoxin  (cytosol)
   Genes: WP_012566139.1 or WP_012567988.1 or WP_012568696.1 or WP_012569205.1

61. Diguanylate cyclase
   2 GTP → 2 Diphosphate + Cyclic diguanosine monophosphate  (cytosol)
   Genes: WP_012565835.1 or WP_012566173.1 or WP_012566722.1 or WP_012566728.1 or WP_012567216.1 or WP_012567722.1 or WP_012568311.1 or WP_012568584.1 or WP_083759266.1 or WP_083759350.1 or WP_083759382.1

62. GTP amine hydrolysis (spontaneous)
   GTP + H+ + H2O → Ammonium + XTP  (cytosol)
   Genes: none (spontaneous)

63. Nucleoside triphosphate pyrophosphorylase (xtp), EC 3.6.1.66
   H2O + XTP → H+ + Diphosphate + Xanthosine 5'-phosphate  (cytosol)
   Genes: WP_012568109.1

64. Linear diguanylate phosphodiesterase
   H2O + 5-Phosphoguanylyl(3->5)guanosine → 2 GMP + H+  (cytosol)

65. Nucleoside-diphosphate kinase (ATP:GDP), EC 2.7.4.6
   ATP + GDP ⇌ ADP + GTP  (cytosol)
   Genes: WP_012565954.1 or WP_012566743.1

66. Nucleoside-diphosphate kinase (ATP:UDP), EC 2.7.4.6
   ATP + UDP ⇌ ADP + UTP  (cytosol)
   Genes: WP_012565954.1 or WP_012566743.1

67. Nucleoside triphosphate pyrophosphorylase (utp), EC 3.6.1.8
   H2O + UTP → H+ + Diphosphate + UMP  (cytosol)
   Genes: WP_012565380.1

68. Ribonucleoside triphosphate reductase  UTP, EC 1.17.4.2
   Reduced thioredoxin + UTP → DUTP + H2O + Oxidized thioredoxin  (cytosol)
   Genes: WP_012565558.1

69. Nicotinate-nucleotide adenylyltransferase, EC 2.7.7.18
   ATP + H+ + Nicotinate D-ribonucleotide ⇌ Deamino-NAD+ + Diphosphate  (cytosol)
   Genes: WP_012567095.1

70. 5'-nucleotidase (CMP), EC 3.1.3.91
   CMP + H2O → Cytidine + Phosphate  (cytosol)
   Genes: WP_012565492.1 or WP_012567463.1

71. Cytidine deaminase, EC 3.5.4.5
   Cytidine + H+ + H2O → Ammonium + Uridine  (cytosol)
   Genes: WP_012567438.1

72. 5'-nucleotidase (AMP), EC 3.1.3.5
   AMP + H2O → Adenosine + Phosphate  (cytosol)
   Genes: WP_012565492.1

73. Adenosine deaminase, EC 3.5.4.4
   Adenosine + H+ + H2O → Inosine + Ammonium  (cytosol)
   Genes: WP_012568837.1

74. Inosine hydrolase, EC 3.2.2.8
   H2O + Inosine → Hypoxanthine + D-Ribose  (cytosol)
   Genes: WP_012567620.1

75. Insosine kinase, EC 2.7.1.73
   ATP + Inosine → ADP + H+ + IMP  (cytosol)
   Genes: WP_049766714.1

76. Adenosine kinase, EC 2.7.1.74
   Adenosine + ATP → ADP + AMP + H+  (cytosol)
   Genes: WP_012565954.1

77. Nucleoside triphosphate pyrophosphorylase (gtp), EC 3.6.1.8
   GTP + H2O → GMP + H+ + Diphosphate  (cytosol)
   Genes: WP_012565380.1 or WP_012567819.1

78. Nucleoside triphosphate pyrophosphorylase (atp), EC 3.6.1.8
   ATP + H2O → AMP + H+ + Diphosphate  (cytosol)
   Genes: WP_012565380.1

79. Ribonucleoside-diphosphate reductase (ADP), EC 1.17.4.1
   ADP + Reduced thioredoxin → DADP + H2O + Oxidized thioredoxin  (cytosol)
   Genes: WP_012566139.1 or WP_012567988.1 or WP_012568696.1 or WP_012569205.1

80. Deoxyadenylate kinase, EC 2.7.4.3
   ATP + DAMP ⇌ ADP + DADP  (cytosol)
   Genes: WP_012565954.1

81. Nucleoside-diphosphate kinase (ATP:dADP), EC 2.7.4.6
   ATP + DADP ⇌ ADP + DATP  (cytosol)
   Genes: WP_012565954.1 or WP_012566743.1

82. Nucleoside triphosphate pyrophosphorylase (datp), EC 3.6.1.19
   DATP + H2O → DAMP + H+ + Diphosphate  (cytosol)
   Genes: WP_012565380.1

83. 5'-nucleotidase (dAMP), EC 3.1.3.89
   DAMP + H2O → Deoxyadenosine + Phosphate  (cytosol)
   Genes: WP_012565492.1

84. Deoxyadenosine deaminase, EC 3.5.4.4
   Deoxyadenosine + H+ + H2O → Deoxyinosine + Ammonium  (cytosol)
   Genes: WP_012568837.1

85. Ribonucleoside-diphosphate reductase (GDP), EC 1.17.4.1
   GDP + Reduced thioredoxin → DGDP + H2O + Oxidized thioredoxin  (cytosol)
   Genes: WP_012566139.1 or WP_012567988.1 or WP_012568696.1 or WP_012569205.1

86. Deoxyguanylate kinase (dGMP:ATP), EC 2.7.4.8
   ATP + DGMP ⇌ ADP + DGDP  (cytosol)
   Genes: WP_012566748.1

87. Nucleoside-diphosphate kinase (ATP:dGDP), EC 2.7.4.6
   ATP + DGDP ⇌ ADP + DGTP  (cytosol)
   Genes: WP_012565954.1 or WP_012566743.1

88. Nucleoside triphosphate pyrophosphorylase (dgtp), EC 3.6.1.19
   DGTP + H2O → DGMP + H+ + Diphosphate  (cytosol)
   Genes: WP_012565380.1 or WP_012567819.1

89. 5'-nucleotidase (dGMP), EC 3.1.3.89
   DGMP + H2O → Deoxyguanosine + Phosphate  (cytosol)
   Genes: WP_012565492.1

90. Nucleoside triphosphate tripolyhydrolase, EC 3.1.5.1
   DGTP + H2O → Deoxyguanosine + Inorganic triphosphate  (cytosol)
   Genes: WP_012566236.1

91. Ribonucleoside-diphosphate reductase (UDP), EC 1.17.4.1
   Reduced thioredoxin + UDP → DUDP + H2O + Oxidized thioredoxin  (cytosol)
   Genes: WP_012566139.1 or WP_012567988.1 or WP_012568696.1 or WP_012569205.1

92. Ribonucleoside triphosphate reductase  ATP, EC 1.17.4.2
   ATP + Reduced thioredoxin → DATP + H2O + Oxidized thioredoxin  (cytosol)
   Genes: WP_012565558.1

93. Ribonucleoside triphosphate reductase  GTP, EC 1.17.4.2
   GTP + Reduced thioredoxin → DGTP + H2O + Oxidized thioredoxin  (cytosol)
   Genes: WP_012565558.1

Genes: WP_012565492.1, WP_012568837.1, WP_012566169.1, WP_012565954.1, WP_083759298.1, WP_012566356.1, WP_012566360.1, WP_012566635.1, WP_012569042.1, WP_012568721.1, WP_012567438.1, WP_012567653.1, WP_012566840.1, WP_012566748.1, WP_012565835.1, WP_012566173.1, WP_012566722.1, WP_012566728.1, WP_012567216.1, WP_012567722.1, WP_012568311.1, WP_012568584.1, WP_083759266.1, WP_083759350.1, WP_083759382.1, WP_012567839.1, WP_083759282.1, WP_012567446.1, WP_012568189.1, WP_049766714.1, WP_012566867.1, WP_012567890.1, WP_012566279.1, WP_049766735.1, WP_085979031.1, WP_012567620.1, WP_012566743.1, WP_012567095.1, WP_012567463.1, WP_012565380.1, WP_012567819.1, WP_012568109.1, WP_012566236.1, WP_012566642.1, WP_085978999.1, WP_012566139.1, WP_012567988.1, WP_012568696.1, WP_012569205.1, WP_012565558.1, WP_012567181.1, WP_012566408.1, WP_012568265.1

Subsystem: Nucleotide Salvage Pathway